Asparagine biosynthesis in Pseudothauera hydrothermalis GD-2

Genome GCF_003345255.1 (Betaproteobacteria); 1 of 2 orthologous groups present.

- AsnB, Asparagine synthetase B (glutamine-hydrolyzing) (COG0367; EC 6.3.5.4): DIE29_RS10905 (WP_102042370.1, 600 aa), DIE29_RS10960 (WP_114649892.1, 646 aa), DIE29_RS12940 (WP_237269461.1, 582 aa), DIE29_RS13735 (WP_102042868.1, 590 aa)
Not found in this genome: AsnA (COG2502)
